Regulon: OGLUM03G02130 targets
Species: Oryza glumaepatula
Database: PlantRegMap
Method: promoter scan with the factor's binding motif, no further support

Genes with the motif in their promoter (236):
EPlOGLuG00000000212, EPlOGLuG00000000633, EPlOGLuG00000001002, EPlOGLuG00000001015, EPlOGLuG00000001047, EPlOGLuG00000001090, EPlOGLuG00000001300, EPlOGLuG00000002220, EPlOGLuG00000002251, EPlOGLuG00000002276, EPlOGLuG00000002329, EPlOGLuG00000002373, EPlOGLuG00000002546, EPlOGLuG00000002699, EPlOGLuG00000002786, EPlOGLuG00000002933, OGLUM01G03280, OGLUM01G03350, OGLUM01G04800, OGLUM01G05270, OGLUM01G05630, OGLUM01G06940, OGLUM01G07380, OGLUM01G08030, OGLUM01G08220,
OGLUM01G14500, OGLUM01G15060, OGLUM01G15990, OGLUM01G16000, OGLUM01G18630, OGLUM01G20460, OGLUM01G20870, OGLUM01G23570, OGLUM01G23920, OGLUM01G24970, OGLUM01G27070, OGLUM01G27080, OGLUM01G30520, OGLUM01G32510, OGLUM01G33360, OGLUM01G35260, OGLUM01G35380, OGLUM01G36760, OGLUM01G37860, OGLUM01G40010, OGLUM01G40940, OGLUM01G41780, OGLUM01G42520, OGLUM01G48440, OGLUM01G48730,
OGLUM01G49300, OGLUM02G01600, OGLUM02G02880, OGLUM02G03140, OGLUM02G05170, OGLUM02G10990, OGLUM02G12680, OGLUM02G13040, OGLUM02G14080, OGLUM02G14420, OGLUM02G14530, OGLUM02G16300, OGLUM02G17440, OGLUM02G17780, OGLUM02G18300, OGLUM02G25900, OGLUM02G32500, OGLUM02G38250, OGLUM02G38600, OGLUM02G39220, OGLUM03G01410, OGLUM03G01960, OGLUM03G02590, OGLUM03G03020, OGLUM03G04230,
OGLUM03G07150, OGLUM03G08420, OGLUM03G09320, OGLUM03G09520, OGLUM03G10360, OGLUM03G12740, OGLUM03G20200, OGLUM03G20570, OGLUM03G21670, OGLUM03G22570, OGLUM03G23860, OGLUM03G26470, OGLUM03G26490, OGLUM03G28160, OGLUM03G29810, OGLUM03G30610, OGLUM03G31280, OGLUM03G34510, OGLUM03G34990, OGLUM03G36400, OGLUM03G37430, OGLUM03G37440, OGLUM03G37730, OGLUM04G01010, OGLUM04G01850,
OGLUM04G03500, OGLUM04G03550, OGLUM04G05240, OGLUM04G07480, OGLUM04G11460, OGLUM04G11870, OGLUM04G13190, OGLUM04G13770, OGLUM04G15220, OGLUM04G16410, OGLUM04G18770, OGLUM04G21640, OGLUM04G21680, OGLUM04G24880, OGLUM04G26270, OGLUM04G27230, OGLUM04G29100, OGLUM05G02490, OGLUM05G06530, OGLUM05G09340, OGLUM05G10120, OGLUM05G12140, OGLUM05G12490, OGLUM05G13140, OGLUM05G15490,
OGLUM05G19730, OGLUM05G21100, OGLUM05G22940, OGLUM05G27780, OGLUM06G01800, OGLUM06G01810, OGLUM06G02840, OGLUM06G03180, OGLUM06G03620, OGLUM06G04710, OGLUM06G05330, OGLUM06G09220, OGLUM06G11940, OGLUM06G12460, OGLUM06G12850, OGLUM06G18530, OGLUM06G18540, OGLUM06G19790, OGLUM06G27690, OGLUM06G28100, OGLUM07G01620, OGLUM07G02140, OGLUM07G06580, OGLUM07G09380, OGLUM07G10740,
OGLUM07G10810, OGLUM07G15150, OGLUM07G15350, OGLUM07G18080, OGLUM07G18650, OGLUM07G20800, OGLUM07G21980, OGLUM08G02070, OGLUM08G02970, OGLUM08G03570, OGLUM08G03700, OGLUM08G04790, OGLUM08G05580, OGLUM08G09270, OGLUM08G10230, OGLUM08G11900, OGLUM08G15000, OGLUM08G17220, OGLUM08G17440, OGLUM08G17960, OGLUM08G18420, OGLUM08G18880, OGLUM08G19610, OGLUM08G20110, OGLUM08G25390,
OGLUM09G00450, OGLUM09G00480, OGLUM09G00550, OGLUM09G01060, OGLUM09G03410, OGLUM09G03430, OGLUM09G06400, OGLUM09G06660, OGLUM09G07170, OGLUM09G09830, OGLUM09G12600, OGLUM09G16290, OGLUM09G16300, OGLUM09G16490, OGLUM09G19120, OGLUM10G01030, OGLUM10G01940, OGLUM10G02950, OGLUM10G05890, OGLUM10G06880, OGLUM10G06970, OGLUM10G09520, OGLUM10G13660, OGLUM10G14680, OGLUM10G14770,
OGLUM10G15790, OGLUM10G16370, OGLUM10G19040, OGLUM11G00710, OGLUM11G01570, OGLUM11G01930, OGLUM11G03320, OGLUM11G03430, OGLUM11G09370, OGLUM11G10270, OGLUM11G10990, OGLUM11G12210, OGLUM11G12660, OGLUM11G13980, OGLUM11G14220, OGLUM11G15560, OGLUM11G16390, OGLUM11G16940, OGLUM11G18140, OGLUM11G19150, OGLUM11G19490, OGLUM11G20430, OGLUM11G22030, OGLUM11G22060, OGLUM12G00930,
OGLUM12G02120, OGLUM12G03700, OGLUM12G07050, OGLUM12G11080, OGLUM12G11530, OGLUM12G12450, OGLUM12G12910, OGLUM12G16550, OGLUM12G20030, OGLUM12G20480, OGLUM12G21350
